Organism: Pisum sativum
Source: MapMan bin assignment (PLAZA 5.0)

Scaffold nucleoporin (1):
Psat5g301400

Scaffold nucleoporin (1):
Psat5g128120

MapMan bin: Protein translocation > nucleus > nucleocytoplasmic transport > nuclear pore complex (NPC) > linker subcomplex
Identifier: 23.5.1.1.3
Parent bin: Protein translocation > nucleus > nucleocytoplasmic transport > nuclear pore complex (NPC)
Child terms with annotated genes: Protein translocation > nucleus > nucleocytoplasmic transport > nuclear pore complex (NPC) > linker subcomplex > scaffold nucleoporin (NUP93) (1); Protein translocation > nucleus > nucleocytoplasmic transport > nuclear pore complex (NPC) > linker subcomplex > scaffold nucleoporin (NUP88) (1)
